Organism: Secale cereale
Source: MapMan bin assignment (PLAZA 5.0)

Genes assigned to this bin (1):
- GWHGASIY001970

MapMan bin: DNA damage response > base excision repair (BER) > DNA ligase (LIG1)
Identifier: 14.5.5
Parent bin: DNA damage response > base excision repair (BER)
